MapMan bin: Carbohydrate metabolism > nucleotide sugar biosynthesis > GDP-D-mannose biosynthesis > GDP-D-mannose pyrophosphorylase (VTC1)
Species: Brassica rapa
Database: MapMan bin assignment (PLAZA 5.0)
Identifier: 3.13.1.1
Parent bin: Carbohydrate metabolism > nucleotide sugar biosynthesis > GDP-D-mannose biosynthesis

Genes assigned to this bin (5):
BraA03t11460Z BraA03t12105Z BraA03t15053Z BraA04t18482Z BraA05t19629Z
